One subsystem of Chlorella Ohadii GEM (fayazsoleymani/c_ohadii_GEM), a genome-scale metabolic model of Chlorella ohadii: 6 reactions and 10 genes.

1. diaminopimelate decarboxylase, EC 4.1.1.20
   meso-diaminopimelate + H+ → CO2 + L-lysine  (cytoplasm)
   Genes: KAI7844650.1 or KAI7844649.1

2. 4-hydroxy-tetrahydrodipicolinate synthase;dihydrodipicolinate synthase, EC 4.3.3.7
   L-aspartate 4-semialdehyde + pyruvate → (2S,4S)-4-hydroxy-2,3,4,5-tetrahydrodipicolinate + H2O + H+  (cytoplasm)
   Genes: KAI7838142.1

3. 4-hydroxy-tetrahydrodipicolinate reductase, EC 1.17.1.8
   (2S,4S)-4-hydroxy-2,3,4,5-tetrahydrodipicolinate + NADH-P-OR-NOP + H+ → NAD-P-OR-NOP + H2O + (S)-2,3,4,5-tetrahydrodipicolinate  (cytoplasm)
   Genes: KAI7843316.1

4. diaminopimelate epimerase, EC 5.1.1.7
   L,L-diaminopimelate → meso-diaminopimelate  (chloroplast)
   Genes: KAI7846034.1

5. aspartokinase;aspartate kinase I;aspartate kinase II;aspartate kinase III_mitochondrion, EC 2.7.2.4
   ATP + L-aspartate → ADP + L-aspartyl-4-phosphate  (mitochondrion)
   Genes: KAI7836463.1 and KAI7842465.1 and KAI7842466.1 and KAI7846055.1

6. aspartate-semialdehyde dehydrogenase;aspartate semialdehyde dehydrogenase;aspartate-beta-semialdehyde dehydrogenase, EC 1.2.1.11
   H+ + NADPH + L-aspartyl-4-phosphate → phosphate + NADP+ + L-aspartate 4-semialdehyde  (mitochondrion)
   Genes: KAI7841084.1

Subsystem: L-lysine biosynthesis I